Protein homeostasis > proteolysis > metallopeptidase activities > M48 families
Brassica oleracea, MapMan bin assignment (PLAZA 5.0)

Identifier: 19.4.5.5
Parent bin: Protein homeostasis > proteolysis > metallopeptidase activities
Child terms with annotated genes: Protein homeostasis > proteolysis > metallopeptidase activities > M48 families > zinc metalloprotease (PGM48) (1); Protein homeostasis > proteolysis > metallopeptidase activities > M48 families > zinc metalloprotease (STE24) (2); Protein homeostasis > proteolysis > metallopeptidase activities > M48 families > zinc metalloprotease (OMA1) (1)

Protein homeostasis > proteolysis > metallopeptidase activities > M48 families > zinc metalloprotease (PGM48) (1):
- BolC7t44133H

Protein homeostasis > proteolysis > metallopeptidase activities > M48 families > zinc metalloprotease (STE24) (2):
- BolC3t16172H
- BolC9t53000H

Protein homeostasis > proteolysis > metallopeptidase activities > M48 families > zinc metalloprotease (OMA1) (1):
BolC9t56993H
